Thiamine diphosphate biosynthesis in Desulfotruncus arcticus DSM 17038

Class: Cofactor biosynthesis. Proteins placed by automatic annotation (unreviewed entries).

Sub-pathway: thiamine phosphate from 4-amino-2-methyl-5-diphosphomethylpyrimidine and 4-methyl-5-(2-phosphoethyl)-thiazole
Step 1 of 1: thiamine phosphate synthase (EC 2.5.1.3). Genes: thiE (SAMN05660649_01051, A0A1I2Q5W4)
  4-methyl-5-(2-phosphooxyethyl)-thiazole + 4-amino-2-methyl-5-(diphosphooxymethyl)pyrimidine + H(+) = thiamine phosphate + diphosphate [RHEA:22328]
  2-[(2R,5Z)-2-carboxy-4-methylthiazol-5(2H)-ylidene]ethyl phosphate + 4-amino-2-methyl-5-(diphosphooxymethyl)pyrimidine + 2 H(+) = thiamine phosphate + CO2 + diphosphate [RHEA:47844]
  2-(2-carboxy-4-methylthiazol-5-yl)ethyl phosphate + 4-amino-2-methyl-5-(diphosphooxymethyl)pyrimidine + 2 H(+) = thiamine phosphate + CO2 + diphosphate [RHEA:47848]
Step 1 of 1: thiamine phosphate synthase (EC 2.5.1.3). Genes: thiE (SAMN05660649_01621, A0A1I2RMP7)
  2-(2-carboxy-4-methylthiazol-5-yl)ethyl phosphate + 4-amino-2-methyl-5-(diphosphooxymethyl)pyrimidine + 2 H(+) = thiamine phosphate + CO2 + diphosphate [RHEA:47848]
  4-methyl-5-(2-phosphooxyethyl)-thiazole + 4-amino-2-methyl-5-(diphosphooxymethyl)pyrimidine + H(+) = thiamine phosphate + diphosphate [RHEA:22328]
  2-[(2R,5Z)-2-carboxy-4-methylthiazol-5(2H)-ylidene]ethyl phosphate + 4-amino-2-methyl-5-(diphosphooxymethyl)pyrimidine + 2 H(+) = thiamine phosphate + CO2 + diphosphate [RHEA:47844]

Not placed at a step:
Member: tRNA uracil 4-sulfurtransferase (EC 2.8.1.4). Genes: thiI (SAMN05660649_02163, A0A1I2TC57)
  [ThiI sulfur-carrier protein]-S-sulfanyl-L-cysteine + a uridine in tRNA + 2 reduced [2Fe-2S]-[ferredoxin] + ATP + H(+) = [ThiI sulfur-carrier protein]-L-cysteine + a 4-thiouridine in tRNA + 2 oxidized [2Fe-2S]-[ferredoxin] + AMP + diphosphate [RHEA:24176]
  [ThiS sulfur-carrier protein]-C-terminal Gly-Gly-AMP + S-sulfanyl-L-cysteinyl-[cysteine desulfurase] + AH2 = [ThiS sulfur-carrier protein]-C-terminal-Gly-aminoethanethioate + L-cysteinyl-[cysteine desulfurase] + A + AMP + 2 H(+) [RHEA:43340]
Member: phosphomethylpyrimidine synthase (EC 4.1.99.17). Genes: thiC (SAMN05660649_04100, A0A1I2XQF9)
  5-amino-1-(5-phospho-beta-D-ribosyl)imidazole + S-adenosyl-L-methionine = 4-amino-2-methyl-5-(phosphooxymethyl)pyrimidine + CO + 5'-deoxyadenosine + formate + L-methionine + 3 H(+) [RHEA:24840]
Member: thiazole synthase (EC 2.8.1.10). Genes: thiG (SAMN05660649_01619, A0A1I2RRS4)
  [ThiS sulfur-carrier protein]-C-terminal-Gly-aminoethanethioate + 2-iminoacetate + 1-deoxy-D-xylulose 5-phosphate = [ThiS sulfur-carrier protein]-C-terminal Gly-Gly + 2-[(2R,5Z)-2-carboxy-4-methylthiazol-5(2H)-ylidene]ethyl phosphate + 2 H2O + H(+) [RHEA:26297]
